Malonyl-CoA biosynthesis in Trinickia fusca

Class: Lipid metabolism. Proteins placed by automatic annotation (unreviewed entries).

Sub-pathway: malonyl-CoA from acetyl-CoA
Step 1 of 1: biotin carboxylase (EC 6.3.4.14). Genes: accC (D7S89_08950, A0A494XKA4)
  N(6)-biotinyl-L-lysyl-[protein] + hydrogencarbonate + ATP = N(6)-carboxybiotinyl-L-lysyl-[protein] + ADP + phosphate + H(+) [RHEA:13501]
Step 1 of 1: acetyl-CoA carboxytransferase (EC 2.1.3.15). Genes: accD (D7S89_14360, A0A494XH61), accA (D7S89_04590, A0A494XIK4)
  N(6)-carboxybiotinyl-L-lysyl-[protein] + acetyl-CoA = N(6)-biotinyl-L-lysyl-[protein] + malonyl-CoA [RHEA:54728]
